A KEGG organism pathway
Organism: Thermus parvatiensis (Prokaryotes > Bacteria > Deinococcota > Thermus)
Derived from the reference map by orthology, which does not show that the pathway is active here.

## Reaction sequence 1 (genes listed for only part of it)
(1) D-Ribulose 5-phosphate + Formaldehyde => D-arabino-Hex-3-ulose 6-phosphate. Reaction R05338. No gene is listed for this step.
(2) D-arabino-Hex-3-ulose 6-phosphate => D-Fructose 6-phosphate. Reaction R05339. No gene is listed for this step.
(3) D-Fructose 6-phosphate => D-Fructose 1,6-bisphosphate. ATP + D-Fructose 6-phosphate <=> ADP + D-Fructose 1,6-bisphosphate (R00756, EC 2.7.1.11). Catalysed by 6-phosphofructokinase 1: AV541_00975.
(4) D-Fructose 1,6-bisphosphate <=> D-Glyceraldehyde 3-phosphate. D-Fructose 1,6-bisphosphate <=> Glycerone phosphate + D-Glyceraldehyde 3-phosphate (R01068, EC 4.1.2.13). Catalysed by fructose 1,6-bisphosphate aldolase/phosphatase: AV541_05775; fructose-bisphosphate aldolase, class II: kbaY (AV541_01885).

## Further reactions
- Phosphoenolpyruvate => Oxaloacetate. Orthophosphate + Oxaloacetate <=> H2O + Phosphoenolpyruvate + CO2 (R00345, EC 4.1.1.31). Catalysed by phosphoenolpyruvate carboxylase: AV541_07520.
- (2R)-O-Phospho-3-sulfolactate => (2R)-3-Sulfolactate. (2R)-O-Phospho-3-sulfolactate + H2O <=> (2R)-3-Sulfolactate + Orthophosphate (R05789, EC 3.1.3.71). Catalysed by 2-phosphosulfolactate phosphatase: AV541_03600.
- D-Fructose 1,6-bisphosphate => D-Fructose 6-phosphate. D-Fructose 1,6-bisphosphate + H2O <=> D-Fructose 6-phosphate + Orthophosphate (R00762, EC 3.1.3.11). Catalysed by fructose 1,6-bisphosphate aldolase/phosphatase: AV541_05775.
- O-Phospho-L-serine => L-Serine. O-Phospho-L-serine + H2O <=> L-Serine + Orthophosphate (R00582, EC 3.1.3.3). Catalysed by phosphoserine phosphatase: AV541_00415.
- 2-Phospho-D-glycerate <=> 3-Phospho-D-glycerate (R01518, EC 5.4.2.11, 5.4.2.12). Catalysed by 2,3-bisphosphoglycerate-dependent phosphoglycerate mutase: AV541_00825, AV541_10565; 2,3-bisphosphoglycerate-independent phosphoglycerate mutase: AV541_09505.
- (R)-(Homo)2-citrate => cis-(Homo)2-aconitate. (R)-(Homo)2-citrate <=> cis-(Homo)2-aconitate + H2O (R10392, EC 4.2.1.114). Catalysed by methanogen homoaconitase large subunit: AV541_01240; methanogen homoaconitase small subunit: AV541_01245.
- cis-(Homo)2-aconitate => (-)-threo-Iso(homo)2-citrate. cis-(Homo)2-aconitate + H2O <=> (-)-threo-Iso(homo)2-citrate (R10393, EC 4.2.1.114). Catalysed by methanogen homoaconitase large subunit: AV541_01240; methanogen homoaconitase small subunit: AV541_01245.
- (R)-(Homo)3-citrate => cis-(Homo)3-aconitate. (R)-(Homo)3-citrate <=> cis-(Homo)3-aconitate + H2O (R10395, EC 4.2.1.114). Catalysed by methanogen homoaconitase large subunit: AV541_01240; methanogen homoaconitase small subunit: AV541_01245.
- cis-(Homo)3-aconitate => (-)-threo-Iso(homo)3-citrate. cis-(Homo)3-aconitate + H2O <=> (-)-threo-Iso(homo)3-citrate (R10396, EC 4.2.1.114). Catalysed by methanogen homoaconitase large subunit: AV541_01240; methanogen homoaconitase small subunit: AV541_01245.

The pathway described above: Methane metabolism - Thermus parvatiensis
KEGG pathway tpar00680
Class: Metabolism > Energy metabolism

Methane is metabolized principally by methanotrophs and methanogens in the global carbon cycle. Methanotrophs consume methane as the only source of carbon, while methanogens produce methane as a metabolic byproduct. Methylotrophs, which are microorganisms that can obtain energy for growth by oxidizing one-carbon compounds, such as methanol and methane, are situated between methanotrophs and methanogens. Methanogens can obtain energy for growth by converting a limited number of substrates to methane under anaerobic conditions. Three types of methanogenic pathways are known: CO2 to methane, methanol to methane, and acetate to methane. Methanogens use 2-mercaptoethanesulfonate (CoM; coenzyme M) as the terminal methyl carrier in methanogenesis and have four enzymes for CoM biosynthesis. Coenzyme B-Coenzyme M heterodisulfide reductase (Hdr), requiring for the final reaction steps of methanogenic pathway, is divided into two types: cytoplasmic HdrABC in most methanogens and membrane-bound HdrED in Methanosarcina species. In methanotrophs and methyltrophs methane is oxidized to form formaldehyde, which is at the diverging point for further oxidation to CO2 for energy source and assimilation for biosynthesis. There are three pathways that convert formaldehyde to C2 or C3 compounds: serine pathway, ribulose monophosphate pathway, and xylulose monophosphate pathway. The first two pathways are found in prokaryotes and the third is found in yeast. As a special case of methylotrophs, various amines can be used as carbon sources in trimethylamine metabolism.
